EIF5A hypusination in Bombus bifarius

Class: Protein modification. Proteins placed by automatic annotation (unreviewed entries).

Member: deoxyhypusine monooxygenase (EC 1.14.99.29). Genes: LOC117206911 (A0A6P8LVX2)
  [eIF5A protein]-deoxyhypusine + AH2 + O2 = [eIF5A protein]-hypusine + A + H2O [RHEA:14101]
